Organism: Neoroseomonas alkaliterrae. Proteins placed by automatic annotation (unreviewed entries).

Sub-pathway: (R)-lactate from methylglyoxal
Step 1 of 2: lactoylglutathione lyase (EC 4.4.1.5). Genes: FHS88_001672 (A0A840XZF3)
  (R)-S-lactoylglutathione = methylglyoxal + glutathione [RHEA:19069]
Step 2 of 2: hydroxyacylglutathione hydrolase (EC 3.1.2.6). Genes: gloB (FHS88_001647, A0A840Y4G2)
  an S-(2-hydroxyacyl)glutathione + H2O = a 2-hydroxy carboxylate + glutathione + H(+) [RHEA:21864]

Pathway: methylglyoxal degradation (secondary metabolite metabolism) in Neoroseomonas alkaliterrae.
